# Clade-specific metabolism > Brassicaceae > glucosinolate biosynthesis > gamma-glutamyl peptidase

Organism: Quercus lobata
Source: MapMan bin assignment (PLAZA 5.0)

Genes assigned to this bin (2):
- QL11p025732
- LOC115958950 (gamma-glutamyl peptidase 3-like)

Identifier: 30.1.1.7
Parent bin: Clade-specific metabolism > Brassicaceae > glucosinolate biosynthesis
